Heme biosynthesis in Candidatus Gracilibacteria bacterium HOT-871

Genome GCA_002761215.1 (Other_Bacteria); 2 of 14 orthologous groups present.

- GlnS, Glutamyl-tRNA synthetase (COG0008; EC 6.1.1.17): BKN14_01115 (ATU05038.1, 493 aa)
  tRNA(Glu) + L-glutamate + ATP = L-glutamyl-tRNA(Glu) + AMP + diphosphate
- HemN, Coproporphyrinogen III oxidase, SAM-dependent (COG0635; EC 1.3.98.3): BKN14_00180 (ATU04862.1, 343 aa)
  coproporphyrinogen III + 2 S-adenosyl-L-methionine = protoporphyrinogen IX + 2 5'-deoxyadenosine + 2 L-methionine + 2 CO2
Not found in this genome: HemA (COG0373), HemL (COG0001), HemB (COG0113), HemC (COG0181), HemD (COG1587), HemE (COG0407), HemF (COG0408), FldA (COG0716), HemY (COG1232), HemJ (COG1981), HemH (COG0276), CysG2 (COG1648)
